A KEGG organism pathway
Organism: Pseudomonas tritici (Prokaryotes > Bacteria > other Gammaproteobacteria > Pseudomonas)
Derived from the reference map by orthology, which does not show that the pathway is active here.

Reactions:
UDP-N-acetyl-alpha-D-glucosamine => UDP-N-acetyl-3-(1-carboxyvinyl)-D-glucosamine. Phosphoenolpyruvate + UDP-N-acetyl-alpha-D-glucosamine <=> UDP-N-acetyl-3-(1-carboxyvinyl)-D-glucosamine + Orthophosphate (R00660, EC 2.5.1.7). Catalysed by UDP-N-acetylglucosamine 1-carboxyvinyltransferase: murA (HU722_0005695).
UDP-N-acetyl-3-(1-carboxyvinyl)-D-glucosamine => UDP-N-acetylmuramate. UDP-N-acetylmuramate + NAD+ <=> UDP-N-acetyl-3-(1-carboxyvinyl)-D-glucosamine + NADH + H+ (R03191, EC 1.3.1.98). Catalysed by UDP-N-acetylmuramate dehydrogenase: murB (HU722_0017690).
UDP-N-acetylmuramate => UDP-N-acetylmuramoyl-L-alanine. ATP + UDP-N-acetylmuramate + L-Alanine <=> ADP + Orthophosphate + UDP-N-acetylmuramoyl-L-alanine (R03193, EC 6.3.2.8). Catalysed by UDP-N-acetylmuramate--alanine ligase: murC (HU722_0005950).
UDP-N-acetylmuramoyl-L-alanine => UDP-N-acetylmuramoyl-L-alanyl-D-glutamate. ATP + UDP-N-acetylmuramoyl-L-alanine + D-Glutamate <=> ADP + Orthophosphate + UDP-N-acetylmuramoyl-L-alanyl-D-glutamate (R02783, EC 6.3.2.9). Catalysed by UDP-N-acetylmuramoylalanine--D-glutamate ligase: murD (HU722_0005935).
UDP-N-acetylmuramoyl-L-alanyl-gamma-D-glutamyl-L-lysine + D-Alanyl-D-alanine => UDPMurNAc(oyl-L-Ala-D-gamma-Glu-L-Lys-D-Ala-D-Ala). ATP + UDP-N-acetylmuramoyl-L-alanyl-gamma-D-glutamyl-L-lysine + D-Alanyl-D-alanine <=> ADP + Orthophosphate + UDPMurNAc(oyl-L-Ala-D-gamma-Glu-L-Lys-D-Ala-D-Ala) (R04573, EC 6.3.2.10). Catalysed by UDP-N-acetylmuramoyl-tripeptide--D-alanyl-D-alanine ligase: HU722_0005925.
UDPMurNAc(oyl-L-Ala-D-gamma-Glu-L-Lys-D-Ala-D-Ala) + di-trans,poly-cis-Undecaprenyl phosphate => MurAc(oyl-L-Ala-D-gamma-Glu-L-Lys-D-Ala-D-Ala)-diphospho-undecaprenol. UDPMurNAc(oyl-L-Ala-D-gamma-Glu-L-Lys-D-Ala-D-Ala) + di-trans,poly-cis-Undecaprenyl phosphate <=> UMP + MurAc(oyl-L-Ala-D-gamma-Glu-L-Lys-D-Ala-D-Ala)-diphospho-undecaprenol (R05629, EC 2.7.8.13). Catalysed by phospho-N-acetylmuramoyl-pentapeptide-transferase: mraY (HU722_0005930).
MurAc(oyl-L-Ala-D-gamma-Glu-L-Lys-D-Ala-D-Ala)-diphospho-undecaprenol => Undecaprenyl-diphospho-N-acetylmuramoyl-(N-acetylglucosamine)-L-alanyl-gamma-D-glutamyl-L-lysyl-D-alanyl-D-alanine. MurAc(oyl-L-Ala-D-gamma-Glu-L-Lys-D-Ala-D-Ala)-diphospho-undecaprenol + UDP-N-acetyl-alpha-D-glucosamine <=> Undecaprenyl-diphospho-N-acetylmuramoyl-(N-acetylglucosamine)-L-alanyl-gamma-D-glutamyl-L-lysyl-D-alanyl-D-alanine + UDP (R05662, EC 2.4.1.227). Catalysed by UDP-N-acetylglucosamine--N-acetylmuramyl-(pentapeptide) pyrophosphoryl-undecaprenol N-acetylglucosamine transferase: murG (HU722_0005945).
UDP-N-acetylmuramoyl-L-alanyl-D-glutamate => UDP-N-acetylmuramoyl-L-alanyl-gamma-D-glutamyl-meso-2,6-diaminopimelate. ATP + UDP-N-acetylmuramoyl-L-alanyl-D-glutamate + meso-2,6-Diaminoheptanedioate <=> ADP + Orthophosphate + UDP-N-acetylmuramoyl-L-alanyl-gamma-D-glutamyl-meso-2,6-diaminopimelate (R02788, EC 6.3.2.13). Catalysed by UDP-N-acetylmuramoyl-L-alanyl-D-glutamate--2,6-diaminopimelate ligase: HU722_0005920.
UDP-N-acetylmuramoyl-L-alanyl-gamma-D-glutamyl-meso-2,6-diaminopimelate + D-Alanyl-D-alanine => UDP-N-acetylmuramoyl-L-alanyl-D-glutamyl-6-carboxy-L-lysyl-D-alanyl-D-alanine. ATP + UDP-N-acetylmuramoyl-L-alanyl-gamma-D-glutamyl-meso-2,6-diaminopimelate + D-Alanyl-D-alanine <=> ADP + Orthophosphate + UDP-N-acetylmuramoyl-L-alanyl-D-glutamyl-6-carboxy-L-lysyl-D-alanyl-D-alanine (R04617, EC 6.3.2.10). Catalysed by UDP-N-acetylmuramoyl-tripeptide--D-alanyl-D-alanine ligase: HU722_0005925.
UDP-N-acetylmuramoyl-L-alanyl-D-glutamyl-6-carboxy-L-lysyl-D-alanyl-D-alanine + di-trans,poly-cis-Undecaprenyl phosphate => Undecaprenyl-diphospho-N-acetylmuramoyl-L-alanyl-D-glutamyl-meso-2,6-diaminopimeloyl-D-alanyl-D-alanine. UDP-N-acetylmuramoyl-L-alanyl-D-glutamyl-6-carboxy-L-lysyl-D-alanyl-D-alanine + di-trans,poly-cis-Undecaprenyl phosphate <=> UMP + Undecaprenyl-diphospho-N-acetylmuramoyl-L-alanyl-D-glutamyl-meso-2,6-diaminopimeloyl-D-alanyl-D-alanine (R05630, EC 2.7.8.13). Catalysed by phospho-N-acetylmuramoyl-pentapeptide-transferase: mraY.
Undecaprenyl-diphospho-N-acetylmuramoyl-L-alanyl-D-glutamyl-meso-2,6-diaminopimeloyl-D-alanyl-D-alanine => Undecaprenyl-diphospho-N-acetylmuramoyl-(N-acetylglucosamine)-L-alanyl-D-glutamyl-meso-2,6-diaminopimeloyl-D-alanyl-D-alanine. Undecaprenyl-diphospho-N-acetylmuramoyl-L-alanyl-D-glutamyl-meso-2,6-diaminopimeloyl-D-alanyl-D-alanine + UDP-N-acetyl-alpha-D-glucosamine <=> Undecaprenyl-diphospho-N-acetylmuramoyl-(N-acetylglucosamine)-L-alanyl-D-glutamyl-meso-2,6-diaminopimeloyl-D-alanyl-D-alanine + UDP (R05032, EC 2.4.1.227). Catalysed by UDP-N-acetylglucosamine--N-acetylmuramyl-(pentapeptide) pyrophosphoryl-undecaprenol N-acetylglucosamine transferase: murG.
UDP-N-acetyl-3-(1-carboxyvinyl)-D-glucosamine => UDP-N-acetylmuramate. UDP-N-acetylmuramate + NADP+ <=> UDP-N-acetyl-3-(1-carboxyvinyl)-D-glucosamine + NADPH + H+ (R03192, EC 1.3.1.98). Catalysed by UDP-N-acetylmuramate dehydrogenase: murB.
D-Alanine <=> D-Alanyl-D-alanine. ATP + 2 D-Alanine <=> ADP + Orthophosphate + D-Alanyl-D-alanine (R01150, EC 6.3.2.4). Catalysed by D-alanine-D-alanine ligase: ddlA (HU722_0004700), HU722_0005955.
trans,trans-Farnesyl diphosphate => di-trans,poly-cis-Undecaprenyl diphosphate. trans,trans-Farnesyl diphosphate + 8 Isopentenyl diphosphate <=> di-trans,poly-cis-Undecaprenyl diphosphate + 8 Diphosphate (R06447, EC 2.5.1.31). Catalysed by undecaprenyl diphosphate synthase: uppS (HU722_0007430).
di-trans,poly-cis-Undecaprenyl diphosphate => di-trans,poly-cis-Undecaprenyl phosphate. di-trans,poly-cis-Undecaprenyl diphosphate + H2O <=> di-trans,poly-cis-Undecaprenyl phosphate + Orthophosphate (R05627, EC 3.6.1.27). Catalysed by undecaprenyl-diphosphatase: HU722_0012035, HU722_0013985.

Other genes on the map:
mtgA (HU722_0027880): monofunctional biosynthetic peptidoglycan transglycosylase [K03814; EC 2.4.99.28]
HU722_0002945: penicillin-binding protein 1A [K05366; EC 2.4.99.28, 3.4.16.4]
mrcB (HU722_0024905): penicillin-binding protein 1B [K05365; EC 2.4.99.28, 3.4.16.4]
pbpC (HU722_0000765): penicillin-binding protein 1C [K05367; EC 2.4.99.28]
pbpC (HU722_0004050): peptidoglycan glycosyltransferase PbpC [K05367; EC 2.4.99.28]
mrdA (HU722_0026035): penicillin-binding protein 2 [K05515; EC 3.4.16.4]
mrdA (HU722_0010510): penicillin-binding protein 2 [K05515; EC 3.4.16.4]
HU722_0005915: penicillin-binding protein 2 [K03587; EC 3.4.16.4]
HU722_0026015: D-alanyl-D-alanine carboxypeptidase [K07258; EC 3.4.16.4]
dacB (HU722_0021675): D-alanyl-D-alanine carboxypeptidase/D-alanyl-D-alanine-endopeptidase [K07259; EC 3.4.16.4, 3.4.21.-]
dacB (HU722_0006340): D-alanyl-D-alanine carboxypeptidase/D-alanyl-D-alanine-endopeptidase [K07259; EC 3.4.16.4, 3.4.21.-]

Name of this pathway: Peptidoglycan biosynthesis - Pseudomonas tritici
KEGG pathway ptrt00550
Class: Metabolism > Glycan biosynthesis and metabolism
